Pathway: Taste transduction - Dipodomys merriami (Merriam's kangaroo rat)
KEGG pathway dmer04742
Organism: Dipodomys merriami (Merriam's kangaroo rat) (Eukaryotes > Animals > Mammals > Rodents)
Derived from the reference map by orthology, which does not show that the pathway is active here.
Only part of this genome's gene assignments is listed here.
Class: Organismal Systems > Sensory system

## Interactions and regulation (reference wiring, genes placed by orthology)
  Saccharin sodium anhydrous/Acesulfame potassium (NF)/Cyclamate activates the complex of Tas1r3 + Tas1r2.
  The complex of Tas1r3 + Tas1r2 activates Gnat3/Gng13/138825294 [GNG13].
  Gnat3/Gng13/138825294 [GNG13] activates Plcb2 group (Plcb2, Plcb1, Plcb4, 138806839 [PLCB], 138824260 [PLCB]) and Pde1c/Pde1a/Pde1b.
  Plcb2 group activates D-myo-Inositol 1,4,5-trisphosphate.
  Sucrose/D-Fructose/D-Glucose activates the complex of Tas1r3 + Tas1r2.
  D-Phenylalanine/D-Alanine/D-Serine activates the complex of Tas1r3 + Tas1r2.
  Adcy4/Adcy6/Adcy8 activates 3',5'-Cyclic AMP.
  3',5'-Cyclic AMP activates Prkaca/Prkacb.
  Tas1r2 binds Tas1r3.
  Calcium cation activates Trpm5.
  Scn2a/Scn9a/138826555 [SCN3A] activates Calhm1.
  GMP activates Grm1/Grm4 and Tas1r3.
  Tas1r3 activates Gnat3/Gng13/138825294 [GNG13].
  IMP activates Grm1/Grm4 and Tas1r3.
  L-Glutamate activates Grm1/Grm4 and Tas1r3.
  Acetylcholine activates Chrm3.
  Chrm3 indirectly activates Calhm1.
  ATP activates P2rx3 and P2ry4.
  4-Aminobutanoate activates Gabbr2/Gabbr1 and Gabra1 group (Gabra1, Gabra6, Gabra4, Gabra2, Gabra3, Gabra5).
  Serotonin activates Htr1b group (Htr1b, Htr1e, Htr1f, Htr1d, 138804771 [HTR1], 138833035 [HTR1]).
  Serotonin activates Htr3b/Htr3a/138831833 [HTR3] by binding.

## Genes
  Entpd2 (138822335): adenosinetriphosphatase [K01509; EC 3.6.1.-]
  Chrm3 (138805681): muscarinic acetylcholine receptor M3 [K04131]
  138804771: 5-hydroxytryptamine receptor 1 [K04153]
  Htr1b (138819019): 5-hydroxytryptamine receptor 1 [K04153]
  Htr1e (138819044): 5-hydroxytryptamine receptor 1 [K04153]
  Htr1f (138831726): 5-hydroxytryptamine receptor 1 [K04153]
  138833035: 5-hydroxytryptamine receptor 1 [K04153]
  Htr1d (138838321): 5-hydroxytryptamine receptor 1 [K04153]
  P2ry4 (138839849): P2Y purinoceptor 4 [K04271]
  Cacna1a (138817803): voltage-dependent calcium channel P/Q type alpha-1A [K04344]
  Prkaca (138813751): protein kinase A [K04345; EC 2.7.11.11]
  Prkacb (138817048): protein kinase A [K04345; EC 2.7.11.11]
  138825294: guanine nucleotide-binding protein G(I)/G(S)/G(O) subunit gamma-13 [K04547]
  Gng13 (138825300): guanine nucleotide-binding protein G(I)/G(S)/G(O) subunit gamma-13 [K04547]
  Grm1 (138818939): metabotropic glutamate receptor 1 [K04603]
  Grm4 (138828154): metabotropic glutamate receptor 4 [K04607]
  Gabbr2 (138819196): gamma-aminobutyric acid type B receptor [K04615]
  Gabbr1 (138828306): gamma-aminobutyric acid type B receptor [K04615]
  Tas1r2 (138838007): taste receptor type 1 member 2 [K04625]
  Tas1r3 (138838048): taste receptor type 1 member 3 [K04626]
  138831833: 5-hydroxytryptamine receptor 3 [K04819]
  Htr3b (138838779): 5-hydroxytryptamine receptor 3 [K04819]
  Htr3a (138838780): 5-hydroxytryptamine receptor 3 [K04819]
  Scnn1a (138815609): amiloride-sensitive sodium channel subunit alpha [K04824]
  Scnn1b (138815063): amiloride-sensitive sodium channel subunit beta [K04825]
  Scnn1g (138815065): amiloride-sensitive sodium channel subunit gamma [K04827]
  Asic2 (138830662): acid-sensing ion channel 2 [K04828]
  Scn2a (138826546): voltage-gated sodium channel type II alpha [K04834]
  138826555: voltage-gated sodium channel type III alpha [K04836]
  Scn9a (138826495): voltage-gated sodium channel type IX alpha [K04841]
  Kcnk5 (138828097): potassium channel subfamily K member 5 [K04916]
  Hcn4 (138841815): hyperpolarization activated cyclic nucleotide-gated potassium channel 4 [K04957]
  Trpm5 (138818693): transient receptor potential cation channel subfamily M member 5 [K04980]
  Gabra1 (138808004): gamma-aminobutyric acid receptor subunit alpha [K05175]
  Gabra6 (138808086): gamma-aminobutyric acid receptor subunit alpha [K05175]
  Gabra4 (138821042): gamma-aminobutyric acid receptor subunit alpha [K05175]
  Gabra2 (138821103): gamma-aminobutyric acid receptor subunit alpha [K05175]
  Gabra3 (138840002): gamma-aminobutyric acid receptor subunit alpha [K05175]
  Gabra5 (138841986): gamma-aminobutyric acid receptor subunit alpha [K05175]
  P2rx3 (138833563): P2X purinoceptor 3 [K05217]
  138806839: phosphatidylinositol phospholipase C, beta [K05858; EC 3.1.4.11]
  Plcb2 (138816201): phosphatidylinositol phospholipase C, beta [K05858; EC 3.1.4.11]
  Plcb1 (138816730): phosphatidylinositol phospholipase C, beta [K05858; EC 3.1.4.11]
  Plcb4 (138816731): phosphatidylinositol phospholipase C, beta [K05858; EC 3.1.4.11]
  138824260: phosphatidylinositol phospholipase C, beta [K05858; EC 3.1.4.11]
  Adcy4 (138829563): adenylate cyclase 4 [K08044; EC 4.6.1.1]
  Adcy6 (138840188): adenylate cyclase 6 [K08046; EC 4.6.1.1]
  Adcy8 (138806009): adenylate cyclase 8 [K08048; EC 4.6.1.1]
  138806791: taste receptor type 2 member 125-like [K08474]
  Tas2r38 (138810152): taste receptor type 2 member 38 [K08474]
  Tas2r16 (138810203): LOW QUALITY PROTEIN: taste receptor type 2 member 16 [K08474]
  Pde1c (138821802): calcium/calmodulin-dependent 3',5'-cyclic nucleotide phosphodiesterase [K13755; EC 3.1.4.17]
  Pde1a (138825238): calcium/calmodulin-dependent 3',5'-cyclic nucleotide phosphodiesterase [K13755; EC 3.1.4.17]
  Pde1b (138841546): calcium/calmodulin-dependent 3',5'-cyclic nucleotide phosphodiesterase [K13755; EC 3.1.4.17]
  Gnat3 (138810081): guanine nucleotide-binding protein G(t) subunit alpha 3 [K19729]
  Calhm1 (138807785): (RefSeq) calcium homeostasis modulator protein 1 [K19738]
